Glycosylphosphatidylinositol-anchor biosynthesis in Dicentrarchus labrax

Class: Glycolipid biosynthesis. Proteins placed by automatic annotation (unreviewed entries).

Member: phosphatidylinositol N-acetylglucosaminyltransferase (EC 2.4.1.198). Genes: piga (A0A8C4EVQ5)
  a 1,2-diacyl-sn-glycero-3-phospho-(1D-myo-inositol) + UDP-N-acetyl-alpha-D-glucosamine = a 6-(N-acetyl-alpha-D-glucosaminyl)-1-(1,2-diacyl-sn-glycero-3-phospho)-1D-myo-inositol + UDP + H(+) [RHEA:14789]
Other members. Genes: pigf (E6ZHP8), pigm (E6ZI90), ENSDLAG00005005244.2 (A0A8C4DVY7), pigg (A0A8C4E5U1), ENSDLAG00005009146.2 (A0A8C4EHU0), ENSDLAG00005012469.2 (A0A8C4F368), pigc (A0A8C4GHA7), pigo (A0A8C4H9R9), ENSDLAG00005018164.2 (A0A8C4HEG2), pigu (A0A8C4HPD5), pigk (A0A8C4ITQ0)
